# Carbon fixation pathways in prokaryotes - Pantoea stewartii subsp. stewartii
KEGG pathway pstw00720
Organism: Pantoea stewartii subsp. stewartii (Prokaryotes > Bacteria > Enterobacteria > Pantoea)
Derived from the reference map by orthology, which does not show that the pathway is active here.
Class: Metabolism > Energy metabolism

[Phosphate acetyltransferase-acetate kinase pathway, acetyl-CoA => acetate (module M00579, complete in this genome)]
1. Acetyl-CoA <=> Acetyl phosphate. Acetyl-CoA + Orthophosphate <=> CoA + Acetyl phosphate (R00230, EC 2.3.1.8). Catalysed by phosphate acetyltransferase: DSJ_17115.
2. Acetyl phosphate <=> Acetate. ATP + Acetate <=> ADP + Acetyl phosphate (R00315, EC 2.7.2.1). Catalysed by acetate kinase: DSJ_17110.

[Reductive citrate cycle (Arnon-Buchanan cycle) (module M00173, partly present)]
1. Acetyl-CoA => Pyruvate. Reaction R01196 or R10866. No gene is listed for this step.
2. Pyruvate => Phosphoenolpyruvate. ATP + Pyruvate + H2O <=> AMP + Phosphoenolpyruvate + Orthophosphate (R00199, EC 2.7.9.2). Catalysed by pyruvate, water dikinase: DSJ_12940.
3. Phosphoenolpyruvate => Oxaloacetate. Orthophosphate + Oxaloacetate <=> H2O + Phosphoenolpyruvate + CO2 (R00345, EC 4.1.1.31). Catalysed by phosphoenolpyruvate carboxylase: DSJ_02755.
4. Oxaloacetate => (S)-Malate. (S)-Malate + NAD+ <=> Oxaloacetate + NADH + H+ (R00342, EC 1.1.1.37). Catalysed by malate dehydrogenase: DSJ_21680.
5. (S)-Malate <=> Fumarate. (S)-Malate <=> Fumarate + H2O (R01082, EC 4.2.1.2). Catalysed by fumarate hydratase D: DSJ_10980; fumarate hydratase, class I: DSJ_26060; fumarate hydratase, class II: DSJ_13540.
6. Fumarate <=> Succinate. Quinone + Succinate <=> Hydroquinone + Fumarate (R02164, EC 1.3.5.1). Catalysed by succinate dehydrogenase flavoprotein subunit: DSJ_08310; succinate dehydrogenase iron-sulfur subunit: DSJ_08315; succinate dehydrogenase cytochrome b subunit: DSJ_08300; succinate dehydrogenase membrane anchor subunit: DSJ_08305. Alternatively: Succinate + NAD+ <=> Fumarate + NADH + H+ (R00402, EC 1.3.1.6). Catalysed by fumarate reductase (NADH): DSJ_26070.
7. Succinate => Succinyl-CoA. ATP + Succinate + CoA <=> ADP + Orthophosphate + Succinyl-CoA (R00405, EC 6.2.1.5). Catalysed by succinyl-CoA synthetase alpha subunit: DSJ_08335; succinyl-CoA synthetase beta subunit: DSJ_08330.
8. Succinyl-CoA => 2-Oxoglutarate. Reaction R01197. No gene is listed for this step.
9. 2-Oxoglutarate => Isocitrate. Isocitrate + NADP+ <=> 2-Oxoglutarate + CO2 + NADPH + H+ (R00267, EC 1.1.1.42). Catalysed by isocitrate dehydrogenase: DSJ_10830.
10. Isocitrate => cis-Aconitate. Isocitrate <=> cis-Aconitate + H2O (R01900, EC 4.2.1.3). Catalysed by aconitate hydratase: DSJ_14490; aconitate hydratase 2 / 2-methylisocitrate dehydratase: DSJ_06395.
11. cis-Aconitate => Citrate. Citrate <=> cis-Aconitate + H2O (R01325, EC 4.2.1.3). Catalysed by aconitate hydratase: DSJ_14490; aconitate hydratase 2 / 2-methylisocitrate dehydratase: DSJ_06395.
12. Citrate => (3S)-Citryl-CoA. Reaction R01322. No gene is listed for this step.
13. (3S)-Citryl-CoA => Oxaloacetate + Acetyl-CoA. Reaction R00354. No gene is listed for this step.

[Further reactions]
- Acetyl-CoA => Malonyl-CoA. ATP + Acetyl-CoA + HCO3- <=> ADP + Orthophosphate + Malonyl-CoA (R00742, EC 6.4.1.2). Catalysed by acetyl-CoA carboxylase, biotin carboxylase subunit: DSJ_21790; acetyl-CoA carboxylase carboxyl transferase subunit alpha: DSJ_06720; acetyl-CoA carboxylase carboxyl transferase subunit beta: DSJ_17230; acetyl-CoA carboxylase biotin carboxyl carrier protein: DSJ_21785.
- 10-Formyltetrahydrofolate => 5,10-Methenyltetrahydrofolate. 5,10-Methenyltetrahydrofolate + H2O <=> 10-Formyltetrahydrofolate + H+ (R01655, EC 3.5.4.9). Catalysed by methylenetetrahydrofolate dehydrogenase (NADP+) / methenyltetrahydrofolate cyclohydrolase: DSJ_18670.
- 5,10-Methenyltetrahydrofolate => 5,10-Methylenetetrahydrofolate. 5,10-Methylenetetrahydrofolate + NADP+ <=> 5,10-Methenyltetrahydrofolate + NADPH (R01220, EC 1.5.1.5). Catalysed by methylenetetrahydrofolate dehydrogenase (NADP+) / methenyltetrahydrofolate cyclohydrolase: DSJ_18670.
- Acetate => Acetyl-CoA. ATP + Acetate + CoA <=> AMP + Diphosphate + Acetyl-CoA (R00235, EC 6.2.1.1). Catalysed by acetyl-CoA synthetase: DSJ_03225.

[Modules complete in this genome]
- Phosphate acetyltransferase-acetate kinase pathway, acetyl-CoA => acetate (M00579)
